Peptidoglycan biosynthesis in Pseudoroseomonas cervicalis ATCC 49957

Class: Cell wall biogenesis. Proteins placed by automatic annotation (unreviewed entries).

Member: D-alanine--D-alanine ligase (EC 6.3.2.4). Genes: ddl (HMPREF0731_0973, D5RIR3)
  2 D-alanine + ATP = D-alanyl-D-alanine + ADP + phosphate + H(+) [RHEA:11224]
Member: UDP-N-acetylmuramate dehydrogenase (EC 1.3.1.98). Genes: murB (HMPREF0731_0974, D5RIR4)
  UDP-N-acetyl-alpha-D-muramate + NADP(+) = UDP-N-acetyl-3-O-(1-carboxyvinyl)-alpha-D-glucosamine + NADPH + H(+) [RHEA:12248]
Member: UDP-N-acetylmuramoyl-L-alanine--D-glutamate ligase (EC 6.3.2.9). Genes: murD (HMPREF0731_0978, D5RIR8)
  UDP-N-acetyl-alpha-D-muramoyl-L-alanine + D-glutamate + ATP = UDP-N-acetyl-alpha-D-muramoyl-L-alanyl-D-glutamate + ADP + phosphate + H(+) [RHEA:16429]
Member: UDP-N-acetylglucosamine 1-carboxyvinyltransferase (EC 2.5.1.7). Genes: murA (HMPREF0731_0916, D5RIK6)
  phosphoenolpyruvate + UDP-N-acetyl-alpha-D-glucosamine = UDP-N-acetyl-3-O-(1-carboxyvinyl)-alpha-D-glucosamine + phosphate [RHEA:18681]
Member: UDP-N-acetylmuramate--L-alanine ligase (EC 6.3.2.8). Genes: murC (HMPREF0731_0975, D5RIR5)
  UDP-N-acetyl-alpha-D-muramate + L-alanine + ATP = UDP-N-acetyl-alpha-D-muramoyl-L-alanine + ADP + phosphate + H(+) [RHEA:23372]
Member: peptidoglycan glycosyltransferase (EC 2.4.99.28). Genes: mrcA2 (HMPREF0731_1648, D5RKN8), HMPREF0731_1673 (D5RKR3), mtgA (HMPREF0731_4525, D5RTW3)
  [GlcNAc-(1->4)-Mur2Ac(oyl-L-Ala-gamma-D-Glu-L-Lys-D-Ala-D-Ala)](n)-di-trans,octa-cis-undecaprenyl diphosphate + beta-D-GlcNAc-(1->4)-Mur2Ac(oyl-L-Ala-gamma-D-Glu-L-Lys-D-Ala-D-Ala)-di-trans,octa-cis-undecaprenyl diphosphate = [GlcNAc-(1->4)-Mur2Ac(oyl-L-Ala-gamma-D-Glu-L-Lys-D-Ala-D-Ala)](n+1)-di-trans,octa-cis-undecaprenyl diphosphate + di-trans,octa-cis-undecaprenyl diphosphate + H(+) [RHEA:23708]
Member: UDP-N-acetylmuramoyl-tripeptide--D-alanyl-D-alanine ligase (EC 6.3.2.10). Genes: murF (HMPREF0731_2743, D5RNT2)
  D-alanyl-D-alanine + UDP-N-acetyl-alpha-D-muramoyl-L-alanyl-gamma-D-glutamyl-meso-2,6-diaminopimelate + ATP = UDP-N-acetyl-alpha-D-muramoyl-L-alanyl-gamma-D-glutamyl-meso-2,6-diaminopimeloyl-D-alanyl-D-alanine + ADP + phosphate + H(+) [RHEA:28374]
Member: phospho-N-acetylmuramoyl-pentapeptide-transferase (EC 2.7.8.13). Genes: mraY (HMPREF0731_2744, D5RNT3)
  UDP-N-acetyl-alpha-D-muramoyl-L-alanyl-gamma-D-glutamyl-meso-2,6-diaminopimeloyl-D-alanyl-D-alanine + di-trans,octa-cis-undecaprenyl phosphate = di-trans,octa-cis-undecaprenyl diphospho-N-acetyl-alpha-D-muramoyl-L-alanyl-D-glutamyl-meso-2,6-diaminopimeloyl-D-alanyl-D-alanine + UMP [RHEA:28386]
Other members. Genes: HMPREF0731_0218 (D5RGK9), mviN (HMPREF0731_1894, D5RLD3), murE (HMPREF0731_4504, D5RTU2), HMPREF0731_4733 (D5RUH1)
